L-valine biosynthesis in Lachnoanaerobaculum gingivalis

Class: Amino-acid biosynthesis. Proteins placed by automatic annotation (unreviewed entries).

Sub-pathway: L-valine from pyruvate
Step 1 of 4: acetolactate synthase (EC 2.2.1.6). Genes: ilvB (EHV10_09020, A0A3P3QVF7), ilvN (EHV10_04995, A0A3P3QXB6)
  2 pyruvate + H(+) = (2S)-2-acetolactate + CO2 [RHEA:25249]
Step 2 of 4: ketol-acid reductoisomerase (NADP(+)) (EC 1.1.1.86); ketol-acid reductoisomerase [NAD(P)(+)] (EC 1.1.1.383). Genes: ilvC (EHV10_04990, A0A3P3QXG2)
  (2R)-2,3-dihydroxy-3-methylbutanoate + NADP(+) = (2S)-2-acetolactate + NADPH + H(+) [RHEA:22068]
  (2R,3R)-2,3-dihydroxy-3-methylpentanoate + NADP(+) = (S)-2-ethyl-2-hydroxy-3-oxobutanoate + NADPH + H(+) [RHEA:13493]
Step 3 of 4: dihydroxy-acid dehydratase (EC 4.2.1.9). Genes: ilvD (EHV10_09015, A0A3P3QV11)
  (2R,3R)-2,3-dihydroxy-3-methylpentanoate = (S)-3-methyl-2-oxopentanoate + H2O [RHEA:27694]
  (2R)-2,3-dihydroxy-3-methylbutanoate = 3-methyl-2-oxobutanoate + H2O [RHEA:24809]
Step 4 of 4: branched-chain-amino-acid transaminase (EC 2.6.1.42). Genes: EHV10_06565 (A0A3P3R0R4)
  L-isoleucine + 2-oxoglutarate = (S)-3-methyl-2-oxopentanoate + L-glutamate [RHEA:24801]
  L-leucine + 2-oxoglutarate = 4-methyl-2-oxopentanoate + L-glutamate [RHEA:18321]
  L-valine + 2-oxoglutarate = 3-methyl-2-oxobutanoate + L-glutamate [RHEA:24813]
